Organism: Tilletia indica. Proteins placed by automatic annotation (unreviewed entries).

Sub-pathway: lanosterol from farnesyl diphosphate
Step 1 of 3: squalene synthase (EC 2.5.1.21). Genes: A4X13_0g701 (A0A177TSV0)
  2 (2E,6E)-farnesyl diphosphate + NADH + H(+) = squalene + 2 diphosphate + NAD(+) [RHEA:32299]
  2 (2E,6E)-farnesyl diphosphate + NADPH + H(+) = squalene + 2 diphosphate + NADP(+) [RHEA:32295]

Pathway: lanosterol biosynthesis (terpene metabolism) in Tilletia indica.
